L-serine biosynthesis in Hydrogenobacter hydrogenophilus

Class: Amino-acid biosynthesis. Proteins placed by automatic annotation (unreviewed entries).

Sub-pathway: L-serine from 3-phospho-D-glycerate
Step 1 of 3: phosphoglycerate dehydrogenase (EC 1.1.1.95); 2-oxoglutarate reductase (EC 1.1.1.399). Genes: SAMN06265353_1180 (A0A285NZ11)
  (2R)-3-phosphoglycerate + NAD(+) = 3-phosphooxypyruvate + NADH + H(+) [RHEA:12641]
  (R)-2-hydroxyglutarate + NAD(+) = 2-oxoglutarate + NADH + H(+) [RHEA:49612]
